AGORA2 Robinsoniella peoriensis WT: Valine, leucine, and isoleucine metabolism
Organism: Robinsoniella peoriensis WT
22 reactions and 16 genes.

1. (R)-2,3-Dihydroxy-3-methylpentanoate:NADP+ oxidoreductase (23DHMPO), EC 1.1.1.86
   (R)-2,3-Dihydroxy-3-methylpentanoate + Nicotinamide adenine dinucleotide phosphate ⇌ (R)-3-Hydroxy-3-methyl-2-oxopentanoate + proton + Nicotinamide adenine dinucleotide phosphate - reduced  (cytosol)
   Genes: QR40_RS11225

2. (S)-2-Aceto-2-hydroxybutanoate isomerase (2AHBUTI), EC 1.1.1.86, 5.4.99.3
   (S)-2-Aceto-2-hydroxybutanoate ⇌ (R)-3-Hydroxy-3-methyl-2-oxopentanoate  (cytosol)
   Genes: QR40_RS11225

3. dihydroxy-acid dehydratase (2,3-dihydroxy-3-methylbutanoate) (DHAD1), EC 4.2.1.9
   (R)-2,3-Dihydroxy-3-methylbutanoate → 3-methyl-2-oxobutanoate + Water  (cytosol)
   Genes: QR40_RS17500 or QR40_RS07970 or QR40_RS24075

4. 3-methyl-2-oxobutanoate synthase (3MOBS), EC 2.3.3.13, 4.1.3.12
   3-Carboxy-3-hydroxy-4-methylpentanoate + Coenzyme A + proton ⇌ 3-methyl-2-oxobutanoate + Acetyl-CoA + Water  (cytosol)
   Genes: QR40_RS11325

5. Valine Transaminase (VALTA), EC 2.6.1.42, 2.6.1.6
   2-Oxoglutarate + L-valine ⇌ 3-methyl-2-oxobutanoate + L-glutamate  (cytosol)
   Genes: QR40_RS13695

6. Isoleucine Transaminase (ILETA), EC 2.6.1.42
   2-Oxoglutarate + L-isoleucine ⇌ 3-methyl-2-oxopentanoate + L-glutamate  (cytosol)
   Genes: QR40_RS13695

7. 2-oxoisovalerate dehydrogenase (acylating; 3-methyl-2-oxopentanoate) (OIVD3), EC 1.2.1.25
   3-methyl-2-oxopentanoate + Coenzyme A + Nicotinamide adenine dinucleotide → 2-methylbutanoyl-CoA(4-) + Carbon dioxide + Nicotinamide adenine dinucleotide - reduced  (cytosol)

8. Leucine Transaminase (LEUTA), EC 2.6.1.42, 2.6.1.6, 2.6.1.67
   2-Oxoglutarate + L-leucine ⇌ 4-methyl-2-oxopentanoate + L-glutamate  (cytosol)
   Genes: QR40_RS13695

9. 2-oxoisovalerate dehydrogenase (acylating; 4-methyl-2-oxopentaoate) (OIVD1r), EC 1.2.1.25
   4-methyl-2-oxopentanoate + Coenzyme A + Nicotinamide adenine dinucleotide ⇌ Carbon dioxide + Isovaleryl-CoA + Nicotinamide adenine dinucleotide - reduced  (cytosol)

10. Dihydroxy-acid dehydratase (2,3-dihydroxy-3-methylpentanoate) (DHAD2), EC 4.2.1.9
   (R)-2,3-Dihydroxy-3-methylpentanoate → 3-methyl-2-oxopentanoate + Water  (cytosol)
   Genes: QR40_RS17500 or QR40_RS24075 or QR40_RS07970

11. 3-isopropylmalate dehydrogenase (EC 1.1.1.85) (IPMDr)
   3-Carboxy-2-hydroxy-4-methylpentanoate + Nicotinamide adenine dinucleotide ⇌ 3-Carboxy-4-methyl-2-oxopentanoate + proton + Nicotinamide adenine dinucleotide - reduced  (cytosol)
   Genes: QR40_RS24080

12. 3-isopropylmalate dehydratase (IPPMIa), EC 4.2.1.33
   3-Carboxy-2-hydroxy-4-methylpentanoate ⇌ 2-Isopropylmaleate + Water  (cytosol)
   Genes: QR40_RS11245 or QR40_RS11240 or (QR40_RS11245 and QR40_RS11240)

13. 2-isopropylmalate hydratase (IPPMIb), EC 4.2.1.33
   2-Isopropylmaleate + Water ⇌ 3-Carboxy-3-hydroxy-4-methylpentanoate  (cytosol)
   Genes: QR40_RS11245 or QR40_RS11240 or (QR40_RS11240 and QR40_RS11245)

14. ketol-acid reductoisomerase (2,3-dihydroxy-3-methylbutanoate) (KARA1), EC 1.1.1.86
   (R)-2,3-Dihydroxy-3-methylbutanoate + Nicotinamide adenine dinucleotide phosphate ⇌ (S)-2-Acetolactate + proton + Nicotinamide adenine dinucleotide phosphate - reduced  (cytosol)
   Genes: QR40_RS11225

15. 2-Acetolactate pyruvate-lyase (carboxylating) (ACLS_b), EC 2.2.1.6
   (S)-2-Acetolactate + Thiamine diphosphate ⇌ Hydroxy ethyl Thiamin diphosphate + Pyruvate  (cytosol)
   Genes: (QR40_RS24070 or QR40_RS04515 or QR40_RS18505) and (QR40_RS11220 or QR40_RS04520)

16. (S)-2-Aceto-2-hydroxybutanoate pyruvate-lyase (carboxylating) (ACHBPL), EC 2.2.1.6
   2-Oxobutanoate + Hydroxy ethyl Thiamin diphosphate ⇌ (S)-2-Aceto-2-hydroxybutanoate + Thiamine diphosphate  (cytosol)
   Genes: (QR40_RS11220 or QR40_RS04520) and (QR40_RS18505 or QR40_RS04515 or QR40_RS24070)

17. pyruvatethiamin diphosphate acetaldehydetransferase (ACLS_a), EC 2.2.1.6
   proton + Pyruvate + Thiamine diphosphate → Carbon dioxide + Hydroxy ethyl Thiamin diphosphate  (cytosol)
   Genes: (QR40_RS04515 or QR40_RS18505 or QR40_RS24070) and (QR40_RS04520 or QR40_RS11220)

18. (S)-2-Acetolactate isomerase (ALACI), EC 5.4.99.3, 1.1.1.86
   (S)-2-Acetolactate ⇌ 2-Oxo-3-hydroxyisovalerate  (cytosol)
   Genes: QR40_RS11225

19. ketol-acid reductoisomerase (2,3-dihydroxy-3-methylbutanoate) (KARA3), EC 1.1.1.86
   (R)-2,3-Dihydroxy-3-methylbutanoate + Nicotinamide adenine dinucleotide phosphate ⇌ 2-Oxo-3-hydroxyisovalerate + proton + Nicotinamide adenine dinucleotide phosphate - reduced  (cytosol)
   Genes: QR40_RS11225

20. methylmalonate-semialdehyde dehydrogenase (MMSAD1), EC 1.2.1.27
   2-methyl-3-oxopropanoate + Coenzyme A + Nicotinamide adenine dinucleotide → Carbon dioxide + Nicotinamide adenine dinucleotide - reduced + Propanoyl-CoA  (cytosol)
   Genes: QR40_RS05185

21. methylmalonate-semialdehyde dehydrogenase (propanol) (MMSAD2), EC 1.2.1.27
   Coenzyme A + Nicotinamide adenine dinucleotide + Propanal → proton + Nicotinamide adenine dinucleotide - reduced + Propanoyl-CoA  (cytosol)
   Genes: QR40_RS01120

22. methylmalonate-semialdehyde dehydrogenase (malonic semialdehyde) (MMSAD3), EC 1.2.1.27
   Coenzyme A + 3-oxopropanoate + Nicotinamide adenine dinucleotide → Acetyl-CoA + Carbon dioxide + Nicotinamide adenine dinucleotide - reduced  (cytosol)
   Genes: QR40_RS05185

Genes: QR40_RS11225, QR40_RS11325, QR40_RS11220, QR40_RS04520, QR40_RS18505, QR40_RS04515, QR40_RS24070, QR40_RS17500, QR40_RS07970, QR40_RS24075, QR40_RS13695, QR40_RS24080, QR40_RS11245, QR40_RS11240, QR40_RS05185, QR40_RS01120